Sec pathway in Aquisphaera giovannonii OJF2

Genome GCF_008087625.1 (Planctomycetota); 6 of 9 orthologous groups present.

- SecA, Preprotein translocase subunit SecA (COG0653): OJF2_RS07485 (WP_148592669.1, 649 aa), OJF2_RS40480 (WP_246196616.1, 449 aa), OJF2_RS41410 (WP_168221653.1, 784 aa)
- SecE, Preprotein translocase subunit SecE (COG0690): OJF2_RS04565 (WP_168221601.1, 174 aa)
- SecY, Preprotein translocase subunit SecY (COG0201): OJF2_RS03230 (WP_148591204.1, 457 aa)
- Srp, Signal recognition particle GTPase Srp/Ffh (COG0541): OJF2_RS25705 (WP_148596342.1, 493 aa)
- FtsY, Signal recognition particle GTPase FtsY (COG0552): OJF2_RS21375 (WP_148595580.1, 301 aa)
- YidC, Membrane protein insertase Oxa1/YidC/SpoIIIJ (COG0706): OJF2_RS13110 (WP_148594125.1, 753 aa)
Not found in this genome: SecB (COG1952), SecG (COG1314), Oxa1 (COG1422)
